Tetrahydrofolylpolyglutamate biosynthesis in Delphinapterus leucas

Class: Cofactor biosynthesis. Proteins placed by automatic annotation (unreviewed entries).

Member: tetrahydrofolate synthase (EC 6.3.2.17). Genes: FPGS (A0A2Y9NK02)
  (6S)-5,6,7,8-tetrahydrofolyl-(gamma-L-Glu)(n) + L-glutamate + ATP = (6S)-5,6,7,8-tetrahydrofolyl-(gamma-L-Glu)(n+1) + ADP + phosphate + H(+) [RHEA:10580]
